Armillaria cepistipes B5 (Armcep1)

Carbohydrate-active enzymes of this genome, by CAZy family (JGI protein ids).
Taxonomy ID: 47426
Lineage: cellular organisms; Eukaryota; Opisthokonta; Fungi; Dikarya; Basidiomycota; Agaricomycotina; Agaricomycetes; Agaricomycetidae; Agaricales; Marasmiineae; Physalacriaceae; Armillaria
PMID: 29085064
Glycoside Hydrolases (GH) in 316 proteins; GlycosylTransferases (GT) in 95 proteins; Polysaccharide Lyases (PL) in 31 proteins; Carbohydrate Esterases (CE) in 44 proteins; Auxiliary Activitys (AA) in 158 proteins; Carbohydrate-Binding Modules (CBM) in 60 proteins

GH1 (19): 242; 18381; 18384; 14041; 18352; 18356; 18367; 88; 19304; 18394; 18431; 18397; 18357; 18354; 16912; 18338; 18401; 18350; 22259
GH2 (2): 10119; 16406
GH3 (13): 8259; 10510; 21498; 17680; 7820; 2745; 11963; 19217; 8504; 2357; 5387; 3417; 10377
GH5 (18): 13415; 7291; 2846; 2961; 11711; 6129; 16386; 13522; 17907; 2687; 17154; 12148; 2113; 5196; 17569; 2013; 19054; 8279
GH6 (1): 1550
GH7 (5): 7244; 12755; 7084; 7167; 7166
GH9 (1): 10090
GH10 (6): 15216; 4169; 19208; 2756; 13494; 15214
GH11+CBM1 (1): 17413
GH12 (4): 15100; 2899; 18577; 18578
GH13 (9): 10597; 2433; 4655; 10635; 10908; 2348; 19566; 13367; 22645
GH13+CBM20 (2): 10874; 10879
GH13+GH133 (1): 6690
GH13+GT5 (1): 1979
GH15 (1): 4233
GH15+CBM20 (2): 5085; 5073
GH16 (37): 9305; 7188; 14169; 8055; 7086; 2452; 22035; 10150; 6556; 12321; 11770; 1390; 11612; 7925; 6561; 7965; 10676; 13038; 6662; 7935; 4419; 16609; 8931; 1421; 8563; 17260; 6608; 7196; 14615; 7097; 15164; 14435; 10675; 18407; 4646; 7087; 1420
GH17 (5): 7507; 16891; 10076; 16887; 13298
GH18 (12): 10376; 4769; 7615; 6904; 14455; 5214; 9840; 6905; 4458; 9838; 20729; 20728
GH18+CBM5 (2): 13672; 13652
GH18+CBM5+CBM5 (1): 11890
GH20 (2): 4449; 4394
GH23 (1): 14667
GH25 (1): 8102
GH27 (6): 8115; 12407; 5059; 3652; 10151; 14637
GH27+CBMnc (1): 5089
GH28 (18): 17561; 7386; 16294; 12774; 23266; 22935; 1845; 7405; 13114; 7397; 7341; 7375; 14381; 10030; 11494; 7412; 2572; 7390
GH28+GH28 (1): 20489
GH29 (4): 8608; 16906; 16923; 16905
GH30 (4): 18102; 17552; 8506; 3072
GH31 (5): 2213; 1419; 8664; 3010; 12267
GH35 (5): 19136; 3738; 7168; 19145; 5294
GH37 (2): 4357; 13347
GH38 (1): 2761
GH39 (1): 15052
GH43 (15): 4593; 6930; 21489; 4594; 23121; 4596; 21484; 804; 7064; 8734; 10570; 23167; 6166; 20697; 8798
GH43+CBM35 (1): 12317
GH43+CBM91 (1): 15851
GH45 (4): 18608; 5366; 14714; 7077
GH47 (11): 7032; 5251; 6982; 5248; 17770; 8560; 9962; 11003; 6094; 7026; 7014
GH51 (4): 1558; 15958; 15713; 12512
GH53 (1): 14844
GH55 (3): 2782; 2783; 2779
GH55+GH55 (2): 2778; 10773
GH63 (1): 2230
GH71 (7): 4992; 4757; 15040; 10387; 6882; 18868; 15210
GH72+CBM43 (1): 11835
GH74 (1): 11986
GH74+CBM1 (1): 11988
GH75 (2): 3216; 2882
GH76 (3): 14387; 20211; 3606
GH78 (3): 14870; 3448; 3435
GH79 (10): 9294; 13695; 10278; 11388; 3972; 20672; 23264; 8508; 8456; 8273
GH85 (1): 9211
GH88 (3): 2855; 2853; 2760
GH92 (7): 18575; 21499; 14393; 23387; 9177; 9172; 19216
GH93 (1): 20166
GH95 (1): 18606
GH105 (2): 18579; 10110
GH115 (2): 20681; 20678
GH125 (1): 9563
GH128 (7): 20398; 12689; 12513; 12706; 9718; 4841; 14244
GH131 (2): 4943; 12034
GH135 (1): 7955
GH152 (3): 14217; 6627; 5297
GH154 (1): 2247
GH195 (1): 11145
GHnc (10): 20588; 6333; 20576; 14423; 7523; 8098; 20661; 4252; 20747; 9744
GT1 (8): 4673; 2881; 11832; 2123; 14968; 20339; 2880; 16978
GT2 (12): 11502; 21977; 22281; 18737; 10115; 4269; 14619; 10672; 12132; 14077; 7278; 14573
GT3 (1): 16205
GT4 (12): 21599; 7859; 21630; 19449; 9338; 19410; 4389; 7873; 7874; 2135; 19455; 7858
GT8 (6): 14073; 14933; 12228; 10390; 11795; 9495
GT15 (4): 15454; 15345; 5739; 12045
GT15+GT15 (1): 1986
GT17 (1): 14898
GT20 (3): 3446; 4539; 8457
GT21 (1): 11636
GT22 (3): 13261; 1739; 12167
GT24 (1): 8570
GT31 (1): 11681
GT32 (7): 11429; 11436; 7016; 7019; 11434; 9879; 11431
GT33 (1): 11439
GT35 (1): 16415
GT39 (3): 1361; 6927; 9236
GT48 (1): 2016
GT48+GH152 (1): 13041
GT49 (1): 15026
GT50 (1): 1929
GT57 (3): 9982; 6796; 6833
GT58 (1): 2114
GT59 (1): 11816
GT66 (1): 14481
GT69 (4): 22456; 20726; 14199; 14218
GT76 (1): 14567
GT90 (6): 7580; 19102; 22377; 7563; 7582; 7579
GTnc (7): 14138; 8930; 21175; 17261; 20370; 14074; 11149
PL1 (7): 9214; 9151; 9164; 19424; 13075; 1899; 13076
PL3 (9): 14076; 25; 16168; 14070; 20857; 3041; 19715; 13736; 14760
PL4 (2): 4650; 7967
PL8 (3): 11752; 11753; 11754
PL14 (4): 14846; 17891; 6926; 2896
PL26 (1): 8078
PL35 (2): 11624; 4933
PL38 (2): 22467; 12023
PL42 (1): 5718
CE4 (15): 20366; 18125; 13189; 15211; 5653; 10020; 9603; 13215; 9144; 2949; 5675; 13216; 6985; 2950; 20365
CE8 (9): 18247; 14282; 21753; 14382; 1469; 18805; 18726; 18241; 6120
CE9 (1): 9991
CE12 (3): 13392; 13393; 20
CE12+CE12 (1): 12187
CE15 (2): 9408; 4615
CE16 (5): 17073; 12222; 6229; 17082; 9224
CEnc (7): 20783; 20789; 1949; 10432; 20738; 20733; 4695
AA1 (26): 3712; 17235; 11572; 13155; 3488; 237; 3510; 1253; 4115; 21591; 22148; 8298; 9246; 18865; 18554; 22260; 11212; 227; 6915; 3961; 7635; 17597; 22263; 7039; 11216; 13095
AA2 (9): 15189; 5884; 12430; 18106; 1347; 6188; 5887; 15173; 14239
AA3 (79): 22396; 6600; 14372; 16846; 13294; 4462; 15636; 13312; 18733; 16853; 8576; 16614; 20713; 13497; 17979; 19114; 22429; 22254; 1796; 4428; 17575; 7753; 7356; 4638; 20980; 8345; 22398; 16864; 22483; 16856; 19116; 9557; 16615; 18718; 15220; 8349; 20277; 22354; 16868; 16715; 5740; 17868; 22401; 7755; 6563; 13434; 16689; 1719; 15165; 18037; 7906; 19665; 8118; 17804; 22297; 16866; 20500; 8294; 3352; 17556; 18717; 22353; 12452; 16859; 22426; 8936; 8347; 16873; 22370; 15664; 16858; 574; 22349; 8788; 7557; 13904; 22255; 15055; 18723
AA3+GH15 (1): 15061
AA5 (5): 14336; 19165; 1736; 18768; 7902
AA6 (3): 11210; 20182; 19718
AA7 (4): 10381; 2451; 10365; 10177
AA8 (1): 12750
AA8+AA3 (1): 18639
AA9 (18): 10571; 3399; 18611; 18635; 3411; 20119; 18637; 19106; 9132; 8492; 3398; 8435; 6846; 3429; 12973; 14285; 18613; 3428
AA9+CBM1 (1): 4743
AA9+CBM104 (2): 14375; 18892
AA14 (4): 3007; 13991; 14008; 5295
AA16 (1): 16172
AA16+CBM104 (1): 13219
CBM1 (1): 20367
CBM1+AA9 (1): 4744
CBM1+CE1 (1): 15846
CBM1+GH3 (1): 11962
CBM1+GH5 (1): 14820
CBM1+GH6 (1): 1549
CBM12 (1): 14473
CBM13 (6): 21298; 3788; 12995; 5704; 6537; 3796
CBM21 (2): 2940; 12736
CBM48 (1): 9685
CBM48+GH13 (1): 10285
CBM50 (7): 3260; 4849; 14361; 12644; 4845; 4846; 4581
CBM50+CBM50 (4): 9186; 9183; 18714; 9199
CBM67 (1): 4211
CBM67+CBM67 (13): 4248; 3202; 4239; 3206; 10356; 8796; 8578; 4237; 1708; 1700; 4234; 13398; 9032
CBMnc (1): 5142